Organism: Litoreibacter halocynthiae. Proteins placed by automatic annotation (unreviewed entries).

Sub-pathway: sulfite from sulfate
Step 1 of 3: sulfate adenylyltransferase (EC 2.7.7.4); adenylyl-sulfate kinase (EC 2.7.1.25). Genes: cysC (BDE40_0148, A0A4R7LPR6)
  sulfate + ATP + H(+) = adenosine 5'-phosphosulfate + diphosphate [RHEA:18133]
  adenosine 5'-phosphosulfate + ATP = 3'-phosphoadenylyl sulfate + ADP + H(+) [RHEA:24152]

Pathway: hydrogen sulfide biosynthesis (sulfur metabolism) in Litoreibacter halocynthiae.
